RNA polymerase - Flagellimonas maritima
KEGG pathway spon03020
Organism: Flagellimonas maritima (Prokaryotes > Bacteria > Bacteroidota > Flagellimonas)
Projected from a reference pathway through KEGG orthologs, so not all of it need apply to this organism.
Class: Genetic Information Processing > Transcription

Genes:
  rpoB (HME9304_02487): DNA-directed RNA polymerase [K03043; EC 2.7.7.6]
  rpoC (HME9304_02488): DNA-directed RNA polymerase [K03046; EC 2.7.7.6]
  rpoA (HME9304_00778): DNA-directed RNA polymerase [K03040; EC 2.7.7.6]
